Pathway: Plant-pathogen interaction - Setaria viridis (green foxtail)
KEGG pathway svs04626
Organism: Setaria viridis (green foxtail) (Eukaryotes > Plants > Monocots > Grass family)
Genes are placed on KEGG's reference pathway by orthology. The organism may not use every step.
Only part of this genome's gene assignments is listed here.
Class: Organismal Systems > Environmental adaptation

[Interactions and regulation (reference wiring, genes placed by orthology)]
  117865667 [FLS2] binds 117833835 [CNGC]/117839784 [CNGC]/117851037 [CNGC].
  Calcium cation activates 117837243 [CALM] group (117837243 [CALM], 117848528 [CALM], 117839158 [CML], 117839916 [CML], 117839941 [CML], 117847768 [CML], 117850148 [CML], 117855650 [CML], 117858948 [CML], 117858971 [CML], 117862077 [CML], 117862607 [CML], 117862948 [CML], 117863043 [CML], 117866701 [CML]), 117838698 [CPK] group (117838698 [CPK], 117840496 [CPK], 117845247 [CPK], 117845436 [CPK], 117847900 [CPK], 117848212 [CPK], 117857533 [CPK], 117858382 [CPK], 117860600 [CPK], 117864103 [CPK]) and 117833718 [RBOH].
  Calcium cation indirectly activates 117860619 [MPK4] and 117837485 [MPK3]/117852185 [MPK6].
  117838698 [CPK] group activates 117833718 [RBOH] by phosphorylation.
  117837243 [CALM] group activates 117849152 [NOA1].
  117860619 [MPK4] indirectly activates 117847284 [WRKY33]/117850812 [WRKY33].
  117849628 [MAP2K1]/117857006 [MAP2K1] activates 117860619 [MPK4] by phosphorylation.
  117849628 [MAP2K1]/117857006 [MAP2K1] indirectly activates 117837485 [MPK3]/117852185 [MPK6].
  117849541 [MKK4_5]/117854066 [MKK4_5] activates 117837485 [MPK3]/117852185 [MPK6] by phosphorylation.
  117853776 [RIN4]/117859576 [RIN4] binds 117833103 [RPM1] group (117833103 [RPM1], 117843914 [RPM1], 117852125 [RPM1], 117852130 [RPM1], 117866990 [RPM1]).
  117833103 [RPM1] group indirectly activates the complex of 117851320 [HSP90B] + 117836527 [RAR1].
  117853776 [RIN4]/117859576 [RIN4] activates 117856036 [RPS2] by dissociation.
  117856036 [RPS2] indirectly activates the complex of 117851320 [HSP90B] + 117836527 [RAR1].

[Genes]
  117864337: glycerol kinase [K00864; EC 2.7.1.30]
  117837243: calmodulin [K02183]
  117848528: probable calcium-binding protein CML9 [K02183]
  117849628: mitogen-activated protein kinase kinase 1 [K04368; EC 2.7.12.2]
  117857006: mitogen-activated protein kinase kinase 1 [K04368; EC 2.7.12.2]
  117833835: cyclic nucleotide-gated ion channel 18 isoform X1 [K05391]
  117839784: probable cyclic nucleotide-gated ion channel 20, chloroplastic [K05391]
  117851037: putative cyclic nucleotide-gated ion channel 7 [K05391]
  117851320: endoplasmin homolog [K09487]
  117838698: calcium-dependent protein kinase 23 [K13412; EC 2.7.11.1]
  117840496: calcium-dependent protein kinase 11 [K13412; EC 2.7.11.1]
  117845247: CDPK-related kinase 5 [K13412; EC 2.7.11.1]
  117845436: calcium-dependent protein kinase 22 [K13412; EC 2.7.11.1]
  117847900: calcium-dependent protein kinase 27 [K13412; EC 2.7.11.1]
  117848212: calcium-dependent protein kinase 4 isoform X1 [K13412; EC 2.7.11.1]
  117857533: calcium-dependent protein kinase 3 [K13412; EC 2.7.11.1]
  117858382: calcium-dependent protein kinase 2 [K13412; EC 2.7.11.1]
  117860600: calcium-dependent protein kinase 21 [K13412; EC 2.7.11.1]
  117864103: calcium-dependent protein kinase 12 [K13412; EC 2.7.11.1]
  117849541: mitogen-activated protein kinase kinase 4 [K13413; EC 2.7.12.2]
  117854066: mitogen-activated protein kinase kinase 5 [K13413; EC 2.7.12.2]
  117865667: LRR receptor-like serine/threonine-protein kinase FLS2 [K13420; EC 2.7.11.1]
  117847284: WRKY transcription factor WRKY24 [K13424]
  117850812: probable WRKY transcription factor 26 [K13424]
  117849152: putative nitric oxide synthase [K13427]
  117857795: pathogenesis-related genes transcriptional activator PTI5 [K13433]
  117858702: PTI1-like tyrosine-protein kinase 1 [K13436; EC 2.7.11.1]
  117833718: respiratory burst oxidase homolog protein B-like [K13447; EC 1.6.3.-, 1.11.1.-]
  117839158: probable calcium-binding protein CML8 [K13448]
  117839916: probable calcium-binding protein CML24 [K13448]
  117839941: putative calcium-binding protein CML19 [K13448]
  117847768: calmodulin-like protein 5 [K13448]
  117850148: probable calcium-binding protein CML21 [K13448]
  117855650: probable calcium-binding protein CML31 [K13448]
  117858948: putative calcium-binding protein CML23 [K13448]
  117858971: probable calcium-binding protein CML14 [K13448]
  117862077: probable calcium-binding protein CML21 [K13448]
  117862607: probable calcium-binding protein CML25/26 [K13448]
  117862948: probable calcium-binding protein CML36 [K13448]
  117863043: probable calcium-binding protein CML17 [K13448]
  117866701: probable calcium-binding protein CML35 [K13448]
  117842973: pathogenesis-related protein 1 [K13449]
  117845541: pathogenesis-related protein 1 [K13449]
  117853776: uncharacterized protein [K13456]
  117859576: RPM1-interacting protein 4 isoform X1 [K13456]
  117833103: disease resistance protein RPM1 [K13457]
  117843914: disease resistance protein RPM1 [K13457]
  117852125: disease resistance protein RPM1 [K13457]
  117852130: disease resistance protein RPM1 [K13457]
  117866990: disease resistance protein RPM1 [K13457]
  117836527: disease resistance protein [K13458]
  117856036: disease resistance protein RPS2 [K13459]
  117866321: receptor-like protein EIX2 [K13466]
  117852185: mitogen-activated protein kinase 6 [K14512; EC 2.7.11.24]
  117833476: 3-ketoacyl-CoA synthase [K15397; EC 2.3.1.199]
  117835978: 3-ketoacyl-CoA synthase [K15397; EC 2.3.1.199]
  117836150: 3-ketoacyl-CoA synthase [K15397; EC 2.3.1.199]
  117836761: 3-ketoacyl-CoA synthase [K15397; EC 2.3.1.199]
  117838445: 3-ketoacyl-CoA synthase [K15397; EC 2.3.1.199]
  117839137: 3-ketoacyl-CoA synthase [K15397; EC 2.3.1.199]
  117839167: 3-ketoacyl-CoA synthase [K15397; EC 2.3.1.199]
  117839347: 3-ketoacyl-CoA synthase [K15397; EC 2.3.1.199]
  117839554: 3-ketoacyl-CoA synthase [K15397; EC 2.3.1.199]
  117841525: 3-ketoacyl-CoA synthase [K15397; EC 2.3.1.199]
  117842258: 3-ketoacyl-CoA synthase [K15397; EC 2.3.1.199]
  117842916: 3-ketoacyl-CoA synthase [K15397; EC 2.3.1.199]
  117843198: 3-ketoacyl-CoA synthase [K15397; EC 2.3.1.199]
  117847933: 3-ketoacyl-CoA synthase [K15397; EC 2.3.1.199]
  117848679: 3-ketoacyl-CoA synthase [K15397; EC 2.3.1.199]
  117849652: 3-ketoacyl-CoA synthase [K15397; EC 2.3.1.199]
  117851272: 3-ketoacyl-CoA synthase [K15397; EC 2.3.1.199]
  117851471: 3-ketoacyl-CoA synthase [K15397; EC 2.3.1.199]
  117851865: 3-ketoacyl-CoA synthase [K15397; EC 2.3.1.199]
  117851895: 3-ketoacyl-CoA synthase [K15397; EC 2.3.1.199]
  117851943: 3-ketoacyl-CoA synthase [K15397; EC 2.3.1.199]
  117855247: 3-ketoacyl-CoA synthase [K15397; EC 2.3.1.199]
  117855378: 3-ketoacyl-CoA synthase [K15397; EC 2.3.1.199]
  117855581: 3-ketoacyl-CoA synthase [K15397; EC 2.3.1.199]
  117862752: 3-ketoacyl-CoA synthase [K15397; EC 2.3.1.199]
  117864484: 3-ketoacyl-CoA synthase [K15397; EC 2.3.1.199]
  117865046: 3-ketoacyl-CoA synthase [K15397; EC 2.3.1.199]
  117844877: enhanced disease susceptibility 1 protein [K18875]
  117837485: mitogen-activated protein kinase 3 [K20536; EC 2.7.11.24]
  117860619: mitogen-activated protein kinase 4 [K20600; EC 2.7.11.24]
